Butanoate metabolism in Desulfoplanes formicivorans Pf12B
Subsystem of EMBL GEMs Desulfoplanes formicivorans Pf12B, a genome-scale metabolic model of Desulfoplanes formicivorans Pf12B. It holds 3 reactions and 2 genes.
The model file names no subsystems; reactions are grouped by the subsystem or pathway that their identifiers have in BiGG, VMH, KEGG or MetaCyc, so a group may be only a fragment of its pathway.

- NAD+ + R Acetoin → H+ + NADH + Diacetyl in the cytosol. Acetoin dehydrogenase (EC 1.1.1.303), encoded by WP_083254361.1.
- NADP+ + R Acetoin → H+ + NADPH + Diacetyl in the cytosol. Acetoin dehydrogenase, encoded by WP_083254361.1.
- CO2 + H2O ⇌ H+ + Bicarbonate in the cytosol. HCO3 equilibration reaction (EC 4.2.1.1), encoded by WP_069857823.1 (can also be spontaneous).